AGORA2 Herbaspirillum huttiense AU6965 10 3: Fatty acid synthesis (part 1 of 2)
Organism: Herbaspirillum huttiense AU6965 10 3
119 reactions and 43 genes.
Reactions are grouped by the subsystem they have in other AGORA2 strains.

1. 2-methylpropionyl-ACPmalonyl-[acyl-carrier-protein] C-acyltransferase (decarboxylating) (3OAS2M3), EC 2.3.1.41
   2-methylpropionyl-ACP,isobutyryl-ACP + H+ + Malonyl-[acyl-carrier protein] -> 4-methyl-3-oxo-pentanoyl-ACP + acyl carrier protein + CO2  (cytoplasm)
   Genes: Herbaspirillum_huttiense_AU6965_10_3__.RAST.CDS.868 and Herbaspirillum_huttiense_AU6965_10_3__.RAST.CDS.864

2. 4-methyl-3-oxo-pentanoyl-ACPNADP+ oxidoreductase (3OAR4M5), EC 1.1.1.100
   4-methyl-3-oxo-pentanoyl-ACP + H+ + NADPH <-> 4-methyl-3-hydroxy-pentanoyl-ACP + NADP+  (cytoplasm)
   Genes: Herbaspirillum_huttiense_AU6965_10_3__.RAST.CDS.149 or Herbaspirillum_huttiense_AU6965_10_3__.RAST.CDS.3590 or Herbaspirillum_huttiense_AU6965_10_3__.RAST.CDS.4885 or Herbaspirillum_huttiense_AU6965_10_3__.RAST.CDS.3591 or Herbaspirillum_huttiense_AU6965_10_3__.RAST.CDS.3828 or Herbaspirillum_huttiense_AU6965_10_3__.RAST.CDS.3821 or Herbaspirillum_huttiense_AU6965_10_3__.RAST.CDS.314 or Herbaspirillum_huttiense_AU6965_10_3__.RAST.CDS.4267 or Herbaspirillum_huttiense_AU6965_10_3__.RAST.CDS.2742 or Herbaspirillum_huttiense_AU6965_10_3__.RAST.CDS.4575 or Herbaspirillum_huttiense_AU6965_10_3__.RAST.CDS.90 or Herbaspirillum_huttiense_AU6965_10_3__.RAST.CDS.3764 or Herbaspirillum_huttiense_AU6965_10_3__.RAST.CDS.2216 or Herbaspirillum_huttiense_AU6965_10_3__.RAST.CDS.325 or Herbaspirillum_huttiense_AU6965_10_3__.RAST.CDS.2816 or Herbaspirillum_huttiense_AU6965_10_3__.RAST.CDS.2744 or Herbaspirillum_huttiense_AU6965_10_3__.RAST.CDS.3227 or Herbaspirillum_huttiense_AU6965_10_3__.RAST.CDS.1708 or Herbaspirillum_huttiense_AU6965_10_3__.RAST.CDS.866 or Herbaspirillum_huttiense_AU6965_10_3__.RAST.CDS.5120 or Herbaspirillum_huttiense_AU6965_10_3__.RAST.CDS.329

3. acyl-[acyl-carrier-protein] synthetase  (n-C12:0) (AACPS7), EC 6.2.1.20
   acyl carrier protein + ATP + laurate -> AMP + Dodecanoyl-ACP (n-C12:0ACP) + Diphosphate  (cytoplasm)

4. 3-oxoacyl-[acyl-carrier-protein] synthase (n-C14:0) (3OAS140), EC 2.3.1.41
   Dodecanoyl-ACP (n-C12:0ACP) + H+ + Malonyl-[acyl-carrier protein] -> 3-Oxotetradecanoyl-[acyl-carrier protein] + acyl carrier protein + CO2  (cytoplasm)
   Genes: Herbaspirillum_huttiense_AU6965_10_3__.RAST.CDS.864 and Herbaspirillum_huttiense_AU6965_10_3__.RAST.CDS.868

5. 3-oxoacyl-[acyl-carrier-protein] reductase (n-C14:0) (3OAR140), EC 1.1.1.100
   3-Oxotetradecanoyl-[acyl-carrier protein] + H+ + NADPH <-> (R)-3-Hydroxytetradecanoyl-[acyl-carrier protein] + NADP+  (cytoplasm)
   Genes: Herbaspirillum_huttiense_AU6965_10_3__.RAST.CDS.2742 or Herbaspirillum_huttiense_AU6965_10_3__.RAST.CDS.4267 or Herbaspirillum_huttiense_AU6965_10_3__.RAST.CDS.4575 or Herbaspirillum_huttiense_AU6965_10_3__.RAST.CDS.3828 or Herbaspirillum_huttiense_AU6965_10_3__.RAST.CDS.314 or Herbaspirillum_huttiense_AU6965_10_3__.RAST.CDS.3821 or Herbaspirillum_huttiense_AU6965_10_3__.RAST.CDS.3591 or Herbaspirillum_huttiense_AU6965_10_3__.RAST.CDS.3590 or Herbaspirillum_huttiense_AU6965_10_3__.RAST.CDS.149 or Herbaspirillum_huttiense_AU6965_10_3__.RAST.CDS.4885 or Herbaspirillum_huttiense_AU6965_10_3__.RAST.CDS.5120 or Herbaspirillum_huttiense_AU6965_10_3__.RAST.CDS.329 or Herbaspirillum_huttiense_AU6965_10_3__.RAST.CDS.1708 or Herbaspirillum_huttiense_AU6965_10_3__.RAST.CDS.3227 or Herbaspirillum_huttiense_AU6965_10_3__.RAST.CDS.2744 or Herbaspirillum_huttiense_AU6965_10_3__.RAST.CDS.2816 or Herbaspirillum_huttiense_AU6965_10_3__.RAST.CDS.866 or Herbaspirillum_huttiense_AU6965_10_3__.RAST.CDS.90 or Herbaspirillum_huttiense_AU6965_10_3__.RAST.CDS.325 or Herbaspirillum_huttiense_AU6965_10_3__.RAST.CDS.2216 or Herbaspirillum_huttiense_AU6965_10_3__.RAST.CDS.3764

6. 3-methylbutanoyl-ACPmalonyl-[acyl-carrier-protein] C-acyltransferase (decarboxylating) (3OAS3M4), EC 2.3.1.41
   3-methylbutanoyl-ACP,isovaleryl-ACP + H+ + Malonyl-[acyl-carrier protein] -> 5-methyl-3-oxo-hexanoyl-ACP + acyl carrier protein + CO2  (cytoplasm)
   Genes: Herbaspirillum_huttiense_AU6965_10_3__.RAST.CDS.864 and Herbaspirillum_huttiense_AU6965_10_3__.RAST.CDS.868

7. 5-methyl-3-oxo-hexanoyl-ACPNADP+ oxidoreductase (3OAR5M6), EC 1.1.1.100
   5-methyl-3-oxo-hexanoyl-ACP + H+ + NADPH <-> 5-methyl-3-hydroxy-hexanoyl-ACP + NADP+  (cytoplasm)
   Genes: Herbaspirillum_huttiense_AU6965_10_3__.RAST.CDS.329 or Herbaspirillum_huttiense_AU6965_10_3__.RAST.CDS.5120 or Herbaspirillum_huttiense_AU6965_10_3__.RAST.CDS.325 or Herbaspirillum_huttiense_AU6965_10_3__.RAST.CDS.2216 or Herbaspirillum_huttiense_AU6965_10_3__.RAST.CDS.3764 or Herbaspirillum_huttiense_AU6965_10_3__.RAST.CDS.90 or Herbaspirillum_huttiense_AU6965_10_3__.RAST.CDS.866 or Herbaspirillum_huttiense_AU6965_10_3__.RAST.CDS.1708 or Herbaspirillum_huttiense_AU6965_10_3__.RAST.CDS.2744 or Herbaspirillum_huttiense_AU6965_10_3__.RAST.CDS.2816 or Herbaspirillum_huttiense_AU6965_10_3__.RAST.CDS.3227 or Herbaspirillum_huttiense_AU6965_10_3__.RAST.CDS.3821 or Herbaspirillum_huttiense_AU6965_10_3__.RAST.CDS.3828 or Herbaspirillum_huttiense_AU6965_10_3__.RAST.CDS.314 or Herbaspirillum_huttiense_AU6965_10_3__.RAST.CDS.4575 or Herbaspirillum_huttiense_AU6965_10_3__.RAST.CDS.2742 or Herbaspirillum_huttiense_AU6965_10_3__.RAST.CDS.4267 or Herbaspirillum_huttiense_AU6965_10_3__.RAST.CDS.4885 or Herbaspirillum_huttiense_AU6965_10_3__.RAST.CDS.3590 or Herbaspirillum_huttiense_AU6965_10_3__.RAST.CDS.149 or Herbaspirillum_huttiense_AU6965_10_3__.RAST.CDS.3591

8. 5-methyl-3-hydroxy-hexanoyl-ACP hydro-lyase (3HAD5M6), EC 4.2.1.59
   5-methyl-3-hydroxy-hexanoyl-ACP -> 5-methyl-trans-hex-2-enoyl-ACP + H2O  (cytoplasm)

9. 5-methyl-trans-hex-2-enoyl-ACPNAD+ oxidoreductase (A-specific) (EAR5M6x), EC 1.3.1.9
   5-methyl-trans-hex-2-enoyl-ACP + H+ + NADH -> 5-methyl-hexanoyl-ACP + NAD+  (cytoplasm)
   Genes: Herbaspirillum_huttiense_AU6965_10_3__.RAST.CDS.4103

10. 5-methyl-hexanoyl-ACPmalonyl-[acyl-carrier-protein] C-acyltransferase (decarboxylating) (3OAS5M6), EC 2.3.1.41
   5-methyl-hexanoyl-ACP + H+ + Malonyl-[acyl-carrier protein] -> 7-methyl-3-oxo-octanoyl-ACP + acyl carrier protein + CO2  (cytoplasm)
   Genes: Herbaspirillum_huttiense_AU6965_10_3__.RAST.CDS.868 and Herbaspirillum_huttiense_AU6965_10_3__.RAST.CDS.864

11. 7-methyl-3-oxo-octanoyl-ACPNADP+ oxidoreductase (3OAR7M8), EC 1.1.1.100
   7-methyl-3-oxo-octanoyl-ACP + H+ + NADPH <-> 7-methyl-3-hydroxy-octanoyl-ACP + NADP+  (cytoplasm)
   Genes: Herbaspirillum_huttiense_AU6965_10_3__.RAST.CDS.4885 or Herbaspirillum_huttiense_AU6965_10_3__.RAST.CDS.149 or Herbaspirillum_huttiense_AU6965_10_3__.RAST.CDS.3590 or Herbaspirillum_huttiense_AU6965_10_3__.RAST.CDS.3591 or Herbaspirillum_huttiense_AU6965_10_3__.RAST.CDS.3821 or Herbaspirillum_huttiense_AU6965_10_3__.RAST.CDS.3828 or Herbaspirillum_huttiense_AU6965_10_3__.RAST.CDS.314 or Herbaspirillum_huttiense_AU6965_10_3__.RAST.CDS.4575 or Herbaspirillum_huttiense_AU6965_10_3__.RAST.CDS.2742 or Herbaspirillum_huttiense_AU6965_10_3__.RAST.CDS.4267 or Herbaspirillum_huttiense_AU6965_10_3__.RAST.CDS.325 or Herbaspirillum_huttiense_AU6965_10_3__.RAST.CDS.2216 or Herbaspirillum_huttiense_AU6965_10_3__.RAST.CDS.3764 or Herbaspirillum_huttiense_AU6965_10_3__.RAST.CDS.90 or Herbaspirillum_huttiense_AU6965_10_3__.RAST.CDS.866 or Herbaspirillum_huttiense_AU6965_10_3__.RAST.CDS.1708 or Herbaspirillum_huttiense_AU6965_10_3__.RAST.CDS.2816 or Herbaspirillum_huttiense_AU6965_10_3__.RAST.CDS.2744 or Herbaspirillum_huttiense_AU6965_10_3__.RAST.CDS.3227 or Herbaspirillum_huttiense_AU6965_10_3__.RAST.CDS.329 or Herbaspirillum_huttiense_AU6965_10_3__.RAST.CDS.5120

12. 7-methyl-3-hydroxy-octanoyl-ACP hydro-lyase (3HAD7M8), EC 4.2.1.59
   7-methyl-3-hydroxy-octanoyl-ACP -> 7-methyl-trans-oct-2-enoyl-ACP + H2O  (cytoplasm)

13. 7-methyl-trans-oct-2-enoyl-ACPNAD+ oxidoreductase (A-specific) (EAR7M8x), EC 1.3.1.9
   7-methyl-trans-oct-2-enoyl-ACP + H+ + NADH -> 7-methyl-octanoyl-ACP + NAD+  (cytoplasm)
   Genes: Herbaspirillum_huttiense_AU6965_10_3__.RAST.CDS.4103

14. 7-methyl-octanoyl-ACPmalonyl-[acyl-carrier-protein] C-acyltransferase (decarboxylating) (3OAS7M8), EC 2.3.1.41
   7-methyl-octanoyl-ACP + H+ + Malonyl-[acyl-carrier protein] -> 9-methyl-3-oxo-decanoyl-ACP + acyl carrier protein + CO2  (cytoplasm)
   Genes: Herbaspirillum_huttiense_AU6965_10_3__.RAST.CDS.868 and Herbaspirillum_huttiense_AU6965_10_3__.RAST.CDS.864

15. 9-methyl-3-oxo-decanoyl-ACPNADP+ oxidoreductase (3OAR9M10), EC 1.1.1.100
   9-methyl-3-oxo-decanoyl-ACP + H+ + NADPH <-> 9-methyl-3-hydroxy-decanoyl-ACP + NADP+  (cytoplasm)
   Genes: Herbaspirillum_huttiense_AU6965_10_3__.RAST.CDS.3591 or Herbaspirillum_huttiense_AU6965_10_3__.RAST.CDS.3590 or Herbaspirillum_huttiense_AU6965_10_3__.RAST.CDS.149 or Herbaspirillum_huttiense_AU6965_10_3__.RAST.CDS.4885 or Herbaspirillum_huttiense_AU6965_10_3__.RAST.CDS.2742 or Herbaspirillum_huttiense_AU6965_10_3__.RAST.CDS.4267 or Herbaspirillum_huttiense_AU6965_10_3__.RAST.CDS.4575 or Herbaspirillum_huttiense_AU6965_10_3__.RAST.CDS.314 or Herbaspirillum_huttiense_AU6965_10_3__.RAST.CDS.3828 or Herbaspirillum_huttiense_AU6965_10_3__.RAST.CDS.3821 or Herbaspirillum_huttiense_AU6965_10_3__.RAST.CDS.1708 or Herbaspirillum_huttiense_AU6965_10_3__.RAST.CDS.2744 or Herbaspirillum_huttiense_AU6965_10_3__.RAST.CDS.2816 or Herbaspirillum_huttiense_AU6965_10_3__.RAST.CDS.3227 or Herbaspirillum_huttiense_AU6965_10_3__.RAST.CDS.866 or Herbaspirillum_huttiense_AU6965_10_3__.RAST.CDS.90 or Herbaspirillum_huttiense_AU6965_10_3__.RAST.CDS.325 or Herbaspirillum_huttiense_AU6965_10_3__.RAST.CDS.3764 or Herbaspirillum_huttiense_AU6965_10_3__.RAST.CDS.2216 or Herbaspirillum_huttiense_AU6965_10_3__.RAST.CDS.5120 or Herbaspirillum_huttiense_AU6965_10_3__.RAST.CDS.329

16. 9-methyl-3-hydroxy-decanoyl-ACP hydro-lyase (3HAD9M10), EC 4.2.1.59
   9-methyl-3-hydroxy-decanoyl-ACP -> 9-methyl-trans-dec-2-enoyl-ACP + H2O  (cytoplasm)

17. 9-methyl-trans-dec-2-enoyl-ACPNAD+ oxidoreductase (A-specific) (EAR9M10x), EC 1.3.1.9
   9-methyl-trans-dec-2-enoyl-ACP + H+ + NADH -> 9-methyl-decanoyl-ACP + NAD+  (cytoplasm)
   Genes: Herbaspirillum_huttiense_AU6965_10_3__.RAST.CDS.4103

18. 9-methyl-decanoyl-ACPmalonyl-[acyl-carrier-protein] C-acyltransferase (decarboxylating) (3OAS9M10), EC 2.3.1.41
   9-methyl-decanoyl-ACP + H+ + Malonyl-[acyl-carrier protein] -> 11-methyl-3-oxo-dodecanoyl-ACP + acyl carrier protein + CO2  (cytoplasm)
   Genes: Herbaspirillum_huttiense_AU6965_10_3__.RAST.CDS.864 and Herbaspirillum_huttiense_AU6965_10_3__.RAST.CDS.868

19. 11-methyl-3-oxo-dodecanoyl-ACPNADP+ oxidoreductase (3OAR11M12), EC 1.1.1.100
   11-methyl-3-oxo-dodecanoyl-ACP + H+ + NADPH <-> 11-methyl-3-hydroxy-dodecanoyl-ACP + NADP+  (cytoplasm)
   Genes: Herbaspirillum_huttiense_AU6965_10_3__.RAST.CDS.329 or Herbaspirillum_huttiense_AU6965_10_3__.RAST.CDS.5120 or Herbaspirillum_huttiense_AU6965_10_3__.RAST.CDS.866 or Herbaspirillum_huttiense_AU6965_10_3__.RAST.CDS.1708 or Herbaspirillum_huttiense_AU6965_10_3__.RAST.CDS.2744 or Herbaspirillum_huttiense_AU6965_10_3__.RAST.CDS.2816 or Herbaspirillum_huttiense_AU6965_10_3__.RAST.CDS.3227 or Herbaspirillum_huttiense_AU6965_10_3__.RAST.CDS.325 or Herbaspirillum_huttiense_AU6965_10_3__.RAST.CDS.2216 or Herbaspirillum_huttiense_AU6965_10_3__.RAST.CDS.3764 or Herbaspirillum_huttiense_AU6965_10_3__.RAST.CDS.90 or Herbaspirillum_huttiense_AU6965_10_3__.RAST.CDS.4575 or Herbaspirillum_huttiense_AU6965_10_3__.RAST.CDS.2742 or Herbaspirillum_huttiense_AU6965_10_3__.RAST.CDS.4267 or Herbaspirillum_huttiense_AU6965_10_3__.RAST.CDS.3821 or Herbaspirillum_huttiense_AU6965_10_3__.RAST.CDS.3828 or Herbaspirillum_huttiense_AU6965_10_3__.RAST.CDS.314 or Herbaspirillum_huttiense_AU6965_10_3__.RAST.CDS.3591 or Herbaspirillum_huttiense_AU6965_10_3__.RAST.CDS.4885 or Herbaspirillum_huttiense_AU6965_10_3__.RAST.CDS.3590 or Herbaspirillum_huttiense_AU6965_10_3__.RAST.CDS.149

20. 11-methyl-3-hydroxy-dodecanoyl-ACP hydro-lyase (3HAD11M12), EC 4.2.1.59
   11-methyl-3-hydroxy-dodecanoyl-ACP -> 11-methyl-trans-dodec-2-enoyl-ACP + H2O  (cytoplasm)

21. 11-methyl-trans-dodec-2-enoyl-ACPNAD+ oxidoreductase (A-specific) (EAR11M12x), EC 1.3.1.9
   11-methyl-trans-dodec-2-enoyl-ACP + H+ + NADH -> 11-methyl-dodecanoyl-ACP + NAD+  (cytoplasm)
   Genes: Herbaspirillum_huttiense_AU6965_10_3__.RAST.CDS.4103

22. 11-methyl-dodecanoyl-ACPmalonyl-[acyl-carrier-protein] C-acyltransferase (decarboxylating) (3OAS11M12), EC 2.3.1.41
   11-methyl-dodecanoyl-ACP + H+ + Malonyl-[acyl-carrier protein] -> 13-methyl-3-oxo-tetra-decanoyl-ACP + acyl carrier protein + CO2  (cytoplasm)
   Genes: Herbaspirillum_huttiense_AU6965_10_3__.RAST.CDS.868 and Herbaspirillum_huttiense_AU6965_10_3__.RAST.CDS.864

23. 13-methyl-3-oxo-tetra-decanoyl-ACPNADP+ oxidoreductase (3OAR13M14), EC 1.1.1.100
   13-methyl-3-oxo-tetra-decanoyl-ACP + H+ + NADPH <-> 13-methyl-3-hydroxy-tetra-decanoyl-ACP + NADP+  (cytoplasm)
   Genes: Herbaspirillum_huttiense_AU6965_10_3__.RAST.CDS.3591 or Herbaspirillum_huttiense_AU6965_10_3__.RAST.CDS.4885 or Herbaspirillum_huttiense_AU6965_10_3__.RAST.CDS.3590 or Herbaspirillum_huttiense_AU6965_10_3__.RAST.CDS.149 or Herbaspirillum_huttiense_AU6965_10_3__.RAST.CDS.4575 or Herbaspirillum_huttiense_AU6965_10_3__.RAST.CDS.2742 or Herbaspirillum_huttiense_AU6965_10_3__.RAST.CDS.4267 or Herbaspirillum_huttiense_AU6965_10_3__.RAST.CDS.314 or Herbaspirillum_huttiense_AU6965_10_3__.RAST.CDS.3828 or Herbaspirillum_huttiense_AU6965_10_3__.RAST.CDS.3821 or Herbaspirillum_huttiense_AU6965_10_3__.RAST.CDS.866 or Herbaspirillum_huttiense_AU6965_10_3__.RAST.CDS.1708 or Herbaspirillum_huttiense_AU6965_10_3__.RAST.CDS.3227 or Herbaspirillum_huttiense_AU6965_10_3__.RAST.CDS.2816 or Herbaspirillum_huttiense_AU6965_10_3__.RAST.CDS.2744 or Herbaspirillum_huttiense_AU6965_10_3__.RAST.CDS.325 or Herbaspirillum_huttiense_AU6965_10_3__.RAST.CDS.2216 or Herbaspirillum_huttiense_AU6965_10_3__.RAST.CDS.3764 or Herbaspirillum_huttiense_AU6965_10_3__.RAST.CDS.90 or Herbaspirillum_huttiense_AU6965_10_3__.RAST.CDS.329 or Herbaspirillum_huttiense_AU6965_10_3__.RAST.CDS.5120

24. 13-methyl-3-hydroxy-tetra-decanoyl-ACP hydro-lyase (3HAD13M14), EC 4.2.1.59
   13-methyl-3-hydroxy-tetra-decanoyl-ACP -> 13-methyl-trans-tetra-dec-2-enoyl-ACP + H2O  (cytoplasm)

25. 13-methyl-trans-tetra-dec-2-enoyl-ACPNAD+ oxidoreductase (A-specific) (EAR13M14x), EC 1.3.1.9
   13-methyl-trans-tetra-dec-2-enoyl-ACP + H+ + NADH -> 13-methyl-tetra-decanoyl-ACP + NAD+  (cytoplasm)
   Genes: Herbaspirillum_huttiense_AU6965_10_3__.RAST.CDS.4103

26. 13-methyl-tetra-decanoyl-ACPmalonyl-[acyl-carrier-protein] C-acyltransferase (decarboxylating) (3OAS13M14), EC 2.3.1.41
   13-methyl-tetra-decanoyl-ACP + H+ + Malonyl-[acyl-carrier protein] -> 15-methyl-3-oxo-hexa-decanoyl-ACP + acyl carrier protein + CO2  (cytoplasm)
   Genes: Herbaspirillum_huttiense_AU6965_10_3__.RAST.CDS.864 and Herbaspirillum_huttiense_AU6965_10_3__.RAST.CDS.868

27. 15-methyl-3-oxo-hexa-decanoyl-ACPNADP+ oxidoreductase (3OAR15M16), EC 1.1.1.100
   15-methyl-3-oxo-hexa-decanoyl-ACP + H+ + NADPH <-> 15-methyl-3-hydroxy-hexa-decanoyl-ACP + NADP+  (cytoplasm)
   Genes: Herbaspirillum_huttiense_AU6965_10_3__.RAST.CDS.3590 or Herbaspirillum_huttiense_AU6965_10_3__.RAST.CDS.149 or Herbaspirillum_huttiense_AU6965_10_3__.RAST.CDS.4885 or Herbaspirillum_huttiense_AU6965_10_3__.RAST.CDS.3591 or Herbaspirillum_huttiense_AU6965_10_3__.RAST.CDS.3828 or Herbaspirillum_huttiense_AU6965_10_3__.RAST.CDS.314 or Herbaspirillum_huttiense_AU6965_10_3__.RAST.CDS.3821 or Herbaspirillum_huttiense_AU6965_10_3__.RAST.CDS.4267 or Herbaspirillum_huttiense_AU6965_10_3__.RAST.CDS.2742 or Herbaspirillum_huttiense_AU6965_10_3__.RAST.CDS.4575 or Herbaspirillum_huttiense_AU6965_10_3__.RAST.CDS.90 or Herbaspirillum_huttiense_AU6965_10_3__.RAST.CDS.2216 or Herbaspirillum_huttiense_AU6965_10_3__.RAST.CDS.3764 or Herbaspirillum_huttiense_AU6965_10_3__.RAST.CDS.325 or Herbaspirillum_huttiense_AU6965_10_3__.RAST.CDS.2744 or Herbaspirillum_huttiense_AU6965_10_3__.RAST.CDS.3227 or Herbaspirillum_huttiense_AU6965_10_3__.RAST.CDS.2816 or Herbaspirillum_huttiense_AU6965_10_3__.RAST.CDS.1708 or Herbaspirillum_huttiense_AU6965_10_3__.RAST.CDS.866 or Herbaspirillum_huttiense_AU6965_10_3__.RAST.CDS.5120 or Herbaspirillum_huttiense_AU6965_10_3__.RAST.CDS.329

28. 15-methyl-3-hydroxy-hexa-decanoyl-ACP hydro-lyase (3HAD15M16), EC 4.2.1.59
   15-methyl-3-hydroxy-hexa-decanoyl-ACP -> 15-methyl-trans-hexa-dec-2-enoyl-ACP + H2O  (cytoplasm)

29. 15-methyl-trans-hexa-dec-2-enoyl-ACPNAD+ oxidoreductase (A-specific) (EAR15M16x), EC 1.3.1.9
   15-methyl-trans-hexa-dec-2-enoyl-ACP + H+ + NADH -> 15-methyl-hexa-decanoyl-ACP + NAD+  (cytoplasm)
   Genes: Herbaspirillum_huttiense_AU6965_10_3__.RAST.CDS.4103

30. 4-methyl-3-oxo-hexanoyl-ACPmalonyl-[acyl-carrier-protein] C-acyltransferase (decarboxylating) (3OAS4M3O6), EC 2.3.1.41
   2-methylbutanoyl-ACP,2-methylbutyryl-ACP + H+ + Malonyl-[acyl-carrier protein] -> 4-methyl-3-oxo-hexanoyl-ACP + acyl carrier protein + CO2  (cytoplasm)
   Genes: Herbaspirillum_huttiense_AU6965_10_3__.RAST.CDS.868 and Herbaspirillum_huttiense_AU6965_10_3__.RAST.CDS.864

31. 4-methyl-3-oxo-hexanoyl-ACPNADP+ oxidoreductase (3OAR4M6), EC 1.1.1.100
   4-methyl-3-oxo-hexanoyl-ACP + H+ + NADPH <-> 4-methyl-3-hydroxy-hexanoyl-ACP + NADP+  (cytoplasm)
   Genes: Herbaspirillum_huttiense_AU6965_10_3__.RAST.CDS.3590 or Herbaspirillum_huttiense_AU6965_10_3__.RAST.CDS.149 or Herbaspirillum_huttiense_AU6965_10_3__.RAST.CDS.4885 or Herbaspirillum_huttiense_AU6965_10_3__.RAST.CDS.3591 or Herbaspirillum_huttiense_AU6965_10_3__.RAST.CDS.3828 or Herbaspirillum_huttiense_AU6965_10_3__.RAST.CDS.314 or Herbaspirillum_huttiense_AU6965_10_3__.RAST.CDS.3821 or Herbaspirillum_huttiense_AU6965_10_3__.RAST.CDS.4267 or Herbaspirillum_huttiense_AU6965_10_3__.RAST.CDS.2742 or Herbaspirillum_huttiense_AU6965_10_3__.RAST.CDS.4575 or Herbaspirillum_huttiense_AU6965_10_3__.RAST.CDS.90 or Herbaspirillum_huttiense_AU6965_10_3__.RAST.CDS.3764 or Herbaspirillum_huttiense_AU6965_10_3__.RAST.CDS.2216 or Herbaspirillum_huttiense_AU6965_10_3__.RAST.CDS.325 or Herbaspirillum_huttiense_AU6965_10_3__.RAST.CDS.2816 or Herbaspirillum_huttiense_AU6965_10_3__.RAST.CDS.2744 or Herbaspirillum_huttiense_AU6965_10_3__.RAST.CDS.3227 or Herbaspirillum_huttiense_AU6965_10_3__.RAST.CDS.1708 or Herbaspirillum_huttiense_AU6965_10_3__.RAST.CDS.866 or Herbaspirillum_huttiense_AU6965_10_3__.RAST.CDS.5120 or Herbaspirillum_huttiense_AU6965_10_3__.RAST.CDS.329

32. 4-methyl-3-hydroxy-hexanoyl-ACP hydro-lyase (3HAD4M6), EC 4.2.1.59
   4-methyl-3-hydroxy-hexanoyl-ACP -> 4-methyl-trans-hex-2-enoyl-ACP + H2O  (cytoplasm)

33. 4-methyl-trans-hex-2-enoyl-ACPNAD+ oxidoreductase (A-specific) (EAR4M6x), EC 1.3.1.9
   4-methyl-trans-hex-2-enoyl-ACP + H+ + NADH -> 4-methyl-hexanoyl-ACP + NAD+  (cytoplasm)
   Genes: Herbaspirillum_huttiense_AU6965_10_3__.RAST.CDS.4103

34. 4-methyl-hexanoyl-ACPmalonyl-[acyl-carrier-protein] C-acyltransferase (decarboxylating) (3OAS4M6), EC 2.3.1.41
   4-methyl-hexanoyl-ACP + H+ + Malonyl-[acyl-carrier protein] -> 6-methyl-3-oxo-octanoyl-ACP + acyl carrier protein + CO2  (cytoplasm)
   Genes: Herbaspirillum_huttiense_AU6965_10_3__.RAST.CDS.868 and Herbaspirillum_huttiense_AU6965_10_3__.RAST.CDS.864

35. 6-methyl-3-oxo-octanoyl-ACPNADP+ oxidoreductase (3OAR6M8), EC 1.1.1.100
   6-methyl-3-oxo-octanoyl-ACP + H+ + NADPH <-> 6-methyl-3-hydroxy-octanoyl-ACP + NADP+  (cytoplasm)
   Genes: Herbaspirillum_huttiense_AU6965_10_3__.RAST.CDS.329 or Herbaspirillum_huttiense_AU6965_10_3__.RAST.CDS.5120 or Herbaspirillum_huttiense_AU6965_10_3__.RAST.CDS.866 or Herbaspirillum_huttiense_AU6965_10_3__.RAST.CDS.3227 or Herbaspirillum_huttiense_AU6965_10_3__.RAST.CDS.2816 or Herbaspirillum_huttiense_AU6965_10_3__.RAST.CDS.2744 or Herbaspirillum_huttiense_AU6965_10_3__.RAST.CDS.1708 or Herbaspirillum_huttiense_AU6965_10_3__.RAST.CDS.2216 or Herbaspirillum_huttiense_AU6965_10_3__.RAST.CDS.3764 or Herbaspirillum_huttiense_AU6965_10_3__.RAST.CDS.325 or Herbaspirillum_huttiense_AU6965_10_3__.RAST.CDS.90 or Herbaspirillum_huttiense_AU6965_10_3__.RAST.CDS.4575 or Herbaspirillum_huttiense_AU6965_10_3__.RAST.CDS.4267 or Herbaspirillum_huttiense_AU6965_10_3__.RAST.CDS.2742 or Herbaspirillum_huttiense_AU6965_10_3__.RAST.CDS.3828 or Herbaspirillum_huttiense_AU6965_10_3__.RAST.CDS.314 or Herbaspirillum_huttiense_AU6965_10_3__.RAST.CDS.3821 or Herbaspirillum_huttiense_AU6965_10_3__.RAST.CDS.3591 or Herbaspirillum_huttiense_AU6965_10_3__.RAST.CDS.4885 or Herbaspirillum_huttiense_AU6965_10_3__.RAST.CDS.3590 or Herbaspirillum_huttiense_AU6965_10_3__.RAST.CDS.149

36. 6-methyl-3-hydroxy-octanoyl-ACP hydro-lyase (3HAD6M8), EC 4.2.1.59
   6-methyl-3-hydroxy-octanoyl-ACP -> 6-methyl-trans-oct-2-enoyl-ACP + H2O  (cytoplasm)

37. 6-methyl-trans-oct-2-enoyl-ACPNAD+ oxidoreductase (A-specific) (EAR6M8x), EC 1.3.1.9
   6-methyl-trans-oct-2-enoyl-ACP + H+ + NADH -> 6-methyl-octanoyl-ACP + NAD+  (cytoplasm)
   Genes: Herbaspirillum_huttiense_AU6965_10_3__.RAST.CDS.4103

38. 6-methyl-octanoyl-ACPmalonyl-[acyl-carrier-protein] C-acyltransferase (decarboxylating) (3OAS6M8), EC 2.3.1.41
   6-methyl-octanoyl-ACP + H+ + Malonyl-[acyl-carrier protein] -> 8-methyl-3-oxo-decanoyl-ACP + acyl carrier protein + CO2  (cytoplasm)
   Genes: Herbaspirillum_huttiense_AU6965_10_3__.RAST.CDS.868 and Herbaspirillum_huttiense_AU6965_10_3__.RAST.CDS.864

39. 8-methyl-3-oxo-decanoyl-ACPNADP+ oxidoreductase (3OAR8M10), EC 1.1.1.100
   8-methyl-3-oxo-decanoyl-ACP + H+ + NADPH <-> 8-methyl-3-hydroxy-decanoyl-ACP + NADP+  (cytoplasm)
   Genes: Herbaspirillum_huttiense_AU6965_10_3__.RAST.CDS.4267 or Herbaspirillum_huttiense_AU6965_10_3__.RAST.CDS.2742 or Herbaspirillum_huttiense_AU6965_10_3__.RAST.CDS.4575 or Herbaspirillum_huttiense_AU6965_10_3__.RAST.CDS.3828 or Herbaspirillum_huttiense_AU6965_10_3__.RAST.CDS.314 or Herbaspirillum_huttiense_AU6965_10_3__.RAST.CDS.3821 or Herbaspirillum_huttiense_AU6965_10_3__.RAST.CDS.3591 or Herbaspirillum_huttiense_AU6965_10_3__.RAST.CDS.3590 or Herbaspirillum_huttiense_AU6965_10_3__.RAST.CDS.149 or Herbaspirillum_huttiense_AU6965_10_3__.RAST.CDS.4885 or Herbaspirillum_huttiense_AU6965_10_3__.RAST.CDS.5120 or Herbaspirillum_huttiense_AU6965_10_3__.RAST.CDS.329 or Herbaspirillum_huttiense_AU6965_10_3__.RAST.CDS.2816 or Herbaspirillum_huttiense_AU6965_10_3__.RAST.CDS.2744 or Herbaspirillum_huttiense_AU6965_10_3__.RAST.CDS.3227 or Herbaspirillum_huttiense_AU6965_10_3__.RAST.CDS.1708 or Herbaspirillum_huttiense_AU6965_10_3__.RAST.CDS.866 or Herbaspirillum_huttiense_AU6965_10_3__.RAST.CDS.90 or Herbaspirillum_huttiense_AU6965_10_3__.RAST.CDS.3764 or Herbaspirillum_huttiense_AU6965_10_3__.RAST.CDS.2216 or Herbaspirillum_huttiense_AU6965_10_3__.RAST.CDS.325

40. 8-methyl-3-hydroxy-decanoyl-ACP hydro-lyase (3HAD8M10), EC 4.2.1.59
   8-methyl-3-hydroxy-decanoyl-ACP -> 8-methyl-trans-dec-2-enoyl-ACP + H2O  (cytoplasm)

41. 8-methyl-trans-dec-2-enoyl-ACPNAD+ oxidoreductase (A-specific) (EAR8M10x), EC 1.3.1.9
   8-methyl-trans-dec-2-enoyl-ACP + H+ + NADH -> 8-methyl-decanoyl-ACP + NAD+  (cytoplasm)
   Genes: Herbaspirillum_huttiense_AU6965_10_3__.RAST.CDS.4103

42. 8-methyl-decanoyl-ACPmalonyl-[acyl-carrier-protein] C-acyltransferase (decarboxylating) (3OAS8M10), EC 2.3.1.41
   8-methyl-decanoyl-ACP + H+ + Malonyl-[acyl-carrier protein] -> 10-methyl-3-oxo-dodecanoyl-ACP + acyl carrier protein + CO2  (cytoplasm)
   Genes: Herbaspirillum_huttiense_AU6965_10_3__.RAST.CDS.868 and Herbaspirillum_huttiense_AU6965_10_3__.RAST.CDS.864

43. 10-methyl-3-oxo-dodecanoyl-ACPNADP+ oxidoreductase (3OAR10M12), EC 1.1.1.100
   10-methyl-3-oxo-dodecanoyl-ACP + H+ + NADPH <-> 10-methyl-3-hydroxy-dodecanoyl-ACP + NADP+  (cytoplasm)
   Genes: Herbaspirillum_huttiense_AU6965_10_3__.RAST.CDS.4267 or Herbaspirillum_huttiense_AU6965_10_3__.RAST.CDS.2742 or Herbaspirillum_huttiense_AU6965_10_3__.RAST.CDS.4575 or Herbaspirillum_huttiense_AU6965_10_3__.RAST.CDS.3828 or Herbaspirillum_huttiense_AU6965_10_3__.RAST.CDS.3821 or Herbaspirillum_huttiense_AU6965_10_3__.RAST.CDS.314 or Herbaspirillum_huttiense_AU6965_10_3__.RAST.CDS.3591 or Herbaspirillum_huttiense_AU6965_10_3__.RAST.CDS.3590 or Herbaspirillum_huttiense_AU6965_10_3__.RAST.CDS.149 or Herbaspirillum_huttiense_AU6965_10_3__.RAST.CDS.4885 or Herbaspirillum_huttiense_AU6965_10_3__.RAST.CDS.5120 or Herbaspirillum_huttiense_AU6965_10_3__.RAST.CDS.329 or Herbaspirillum_huttiense_AU6965_10_3__.RAST.CDS.3227 or Herbaspirillum_huttiense_AU6965_10_3__.RAST.CDS.2744 or Herbaspirillum_huttiense_AU6965_10_3__.RAST.CDS.2816 or Herbaspirillum_huttiense_AU6965_10_3__.RAST.CDS.1708 or Herbaspirillum_huttiense_AU6965_10_3__.RAST.CDS.866 or Herbaspirillum_huttiense_AU6965_10_3__.RAST.CDS.90 or Herbaspirillum_huttiense_AU6965_10_3__.RAST.CDS.3764 or Herbaspirillum_huttiense_AU6965_10_3__.RAST.CDS.2216 or Herbaspirillum_huttiense_AU6965_10_3__.RAST.CDS.325

44. 10-methyl-3-hydroxy-dodecanoyl-ACP hydro-lyase (3HAD10M12), EC 4.2.1.59
   10-methyl-3-hydroxy-dodecanoyl-ACP -> 10-methyl-trans-dodec-2-enoyl-ACP + H2O  (cytoplasm)

45. 10-methyl-trans-dodec-2-enoyl-ACPNAD+ oxidoreductase (A-specific) (EAR10M12x), EC 1.3.1.9
   10-methyl-trans-dodec-2-enoyl-ACP + H+ + NADH -> 10-methyl-dodecanoyl-ACP + NAD+  (cytoplasm)
   Genes: Herbaspirillum_huttiense_AU6965_10_3__.RAST.CDS.4103

46. 10-methyl-dodecanoyl-ACPmalonyl-[acyl-carrier-protein] C-acyltransferase (decarboxylating) (3OAS10M12), EC 2.3.1.41
   10-methyl-dodecanoyl-ACP + H+ + Malonyl-[acyl-carrier protein] -> 12-methyl-3-oxo-tetra-decanoyl-ACP + acyl carrier protein + CO2  (cytoplasm)
   Genes: Herbaspirillum_huttiense_AU6965_10_3__.RAST.CDS.864 and Herbaspirillum_huttiense_AU6965_10_3__.RAST.CDS.868

47. 12-methyl-3-oxo-tetra-decanoyl-ACPNADP+ oxidoreductase (3OAR12M14), EC 1.1.1.100
   12-methyl-3-oxo-tetra-decanoyl-ACP + H+ + NADPH <-> 12-methyl-3-hydroxy-tetra-decanoyl-ACP + NADP+  (cytoplasm)
   Genes: Herbaspirillum_huttiense_AU6965_10_3__.RAST.CDS.149 or Herbaspirillum_huttiense_AU6965_10_3__.RAST.CDS.3590 or Herbaspirillum_huttiense_AU6965_10_3__.RAST.CDS.4885 or Herbaspirillum_huttiense_AU6965_10_3__.RAST.CDS.3591 or Herbaspirillum_huttiense_AU6965_10_3__.RAST.CDS.3828 or Herbaspirillum_huttiense_AU6965_10_3__.RAST.CDS.3821 or Herbaspirillum_huttiense_AU6965_10_3__.RAST.CDS.314 or Herbaspirillum_huttiense_AU6965_10_3__.RAST.CDS.4267 or Herbaspirillum_huttiense_AU6965_10_3__.RAST.CDS.2742 or Herbaspirillum_huttiense_AU6965_10_3__.RAST.CDS.4575 or Herbaspirillum_huttiense_AU6965_10_3__.RAST.CDS.90 or Herbaspirillum_huttiense_AU6965_10_3__.RAST.CDS.3764 or Herbaspirillum_huttiense_AU6965_10_3__.RAST.CDS.2216 or Herbaspirillum_huttiense_AU6965_10_3__.RAST.CDS.325 or Herbaspirillum_huttiense_AU6965_10_3__.RAST.CDS.2816 or Herbaspirillum_huttiense_AU6965_10_3__.RAST.CDS.2744 or Herbaspirillum_huttiense_AU6965_10_3__.RAST.CDS.3227 or Herbaspirillum_huttiense_AU6965_10_3__.RAST.CDS.1708 or Herbaspirillum_huttiense_AU6965_10_3__.RAST.CDS.866 or Herbaspirillum_huttiense_AU6965_10_3__.RAST.CDS.5120 or Herbaspirillum_huttiense_AU6965_10_3__.RAST.CDS.329

48. 12-methyl-3-hydroxy-tetra-decanoyl-ACP hydro-lyase (3HAD12M14), EC 4.2.1.59
   12-methyl-3-hydroxy-tetra-decanoyl-ACP -> 12-methyl-trans-tetra-dec-2-enoyl-ACP + H2O  (cytoplasm)

49. 12-methyl-trans-tetra-dec-2-enoyl-ACPNAD+ oxidoreductase (A-specific) (EAR12M14x), EC 1.3.1.9
   12-methyl-trans-tetra-dec-2-enoyl-ACP + H+ + NADH -> 12-methyl-tetra-decanoyl-ACP + NAD+  (cytoplasm)
   Genes: Herbaspirillum_huttiense_AU6965_10_3__.RAST.CDS.4103

50. 12-methyl-tetra-decanoyl-ACPmalonyl-[acyl-carrier-protein] C-acyltransferase (decarboxylating) (3OAS12M14), EC 2.3.1.41
   12-methyl-tetra-decanoyl-ACP + H+ + Malonyl-[acyl-carrier protein] -> 14-methyl-3-oxo-hexa-decanoyl-ACP + acyl carrier protein + CO2  (cytoplasm)
   Genes: Herbaspirillum_huttiense_AU6965_10_3__.RAST.CDS.868 and Herbaspirillum_huttiense_AU6965_10_3__.RAST.CDS.864

51. 14-methyl-3-oxo-hexa-decanoyl-ACPNADP+ oxidoreductase (3OAR14M16), EC 1.1.1.100
   14-methyl-3-oxo-hexa-decanoyl-ACP + H+ + NADPH <-> 14-methyl-3-hydroxy-hexa-decanoyl-ACP + NADP+  (cytoplasm)
   Genes: Herbaspirillum_huttiense_AU6965_10_3__.RAST.CDS.90 or Herbaspirillum_huttiense_AU6965_10_3__.RAST.CDS.2216 or Herbaspirillum_huttiense_AU6965_10_3__.RAST.CDS.3764 or Herbaspirillum_huttiense_AU6965_10_3__.RAST.CDS.325 or Herbaspirillum_huttiense_AU6965_10_3__.RAST.CDS.3227 or Herbaspirillum_huttiense_AU6965_10_3__.RAST.CDS.2744 or Herbaspirillum_huttiense_AU6965_10_3__.RAST.CDS.2816 or Herbaspirillum_huttiense_AU6965_10_3__.RAST.CDS.1708 or Herbaspirillum_huttiense_AU6965_10_3__.RAST.CDS.866 or Herbaspirillum_huttiense_AU6965_10_3__.RAST.CDS.5120 or Herbaspirillum_huttiense_AU6965_10_3__.RAST.CDS.329 or Herbaspirillum_huttiense_AU6965_10_3__.RAST.CDS.3590 or Herbaspirillum_huttiense_AU6965_10_3__.RAST.CDS.149 or Herbaspirillum_huttiense_AU6965_10_3__.RAST.CDS.4885 or Herbaspirillum_huttiense_AU6965_10_3__.RAST.CDS.3591 or Herbaspirillum_huttiense_AU6965_10_3__.RAST.CDS.3828 or Herbaspirillum_huttiense_AU6965_10_3__.RAST.CDS.314 or Herbaspirillum_huttiense_AU6965_10_3__.RAST.CDS.3821 or Herbaspirillum_huttiense_AU6965_10_3__.RAST.CDS.4267 or Herbaspirillum_huttiense_AU6965_10_3__.RAST.CDS.2742 or Herbaspirillum_huttiense_AU6965_10_3__.RAST.CDS.4575

52. 14-methyl-3-hydroxy-hexa-decanoyl-ACP hydro-lyase (3HAD14M16), EC 4.2.1.59
   14-methyl-3-hydroxy-hexa-decanoyl-ACP -> 14-methyl-trans-hexa-dec-2-enoyl-ACP + H2O  (cytoplasm)

53. 14-methyl-trans-hexa-dec-2-enoyl-ACPNAD+ oxidoreductase (A-specific) (EAR14M16x), EC 1.3.1.9
   14-methyl-trans-hexa-dec-2-enoyl-ACP + H+ + NADH -> 14-methyl-hexa-decanoyl-ACP + NAD+  (cytoplasm)
   Genes: Herbaspirillum_huttiense_AU6965_10_3__.RAST.CDS.4103

54. enoyl-[acyl-carrier-protein] reductase (NADH) (n-C10:0) (EAR100x), EC 1.3.1.9
   H+ + NADH + trans-Dec-2-enoyl-[acyl-carrier protein] -> Decanoyl-ACP (n-C10:0ACP) + NAD+  (cytoplasm)
   Genes: Herbaspirillum_huttiense_AU6965_10_3__.RAST.CDS.4103

55. 3-oxoacyl-[acyl-carrier-protein] synthase (n-C12:0) (3OAS120), EC 2.3.1.41
   Decanoyl-ACP (n-C10:0ACP) + H+ + Malonyl-[acyl-carrier protein] -> 3-Oxododecanoyl-[acyl-carrier protein] + acyl carrier protein + CO2  (cytoplasm)
   Genes: Herbaspirillum_huttiense_AU6965_10_3__.RAST.CDS.868 and Herbaspirillum_huttiense_AU6965_10_3__.RAST.CDS.864

56. 3-oxoacyl-[acyl-carrier-protein] reductase (n-C12:0) (3OAR120), EC 1.1.1.100
   3-Oxododecanoyl-[acyl-carrier protein] + H+ + NADPH <-> (R)-3-Hydroxydodecanoyl-[acyl-carrier protein] + NADP+  (cytoplasm)
   Genes: Herbaspirillum_huttiense_AU6965_10_3__.RAST.CDS.329 or Herbaspirillum_huttiense_AU6965_10_3__.RAST.CDS.5120 or Herbaspirillum_huttiense_AU6965_10_3__.RAST.CDS.866 or Herbaspirillum_huttiense_AU6965_10_3__.RAST.CDS.1708 or Herbaspirillum_huttiense_AU6965_10_3__.RAST.CDS.2816 or Herbaspirillum_huttiense_AU6965_10_3__.RAST.CDS.3227 or Herbaspirillum_huttiense_AU6965_10_3__.RAST.CDS.2744 or Herbaspirillum_huttiense_AU6965_10_3__.RAST.CDS.325 or Herbaspirillum_huttiense_AU6965_10_3__.RAST.CDS.3764 or Herbaspirillum_huttiense_AU6965_10_3__.RAST.CDS.2216 or Herbaspirillum_huttiense_AU6965_10_3__.RAST.CDS.90 or Herbaspirillum_huttiense_AU6965_10_3__.RAST.CDS.4575 or Herbaspirillum_huttiense_AU6965_10_3__.RAST.CDS.2742 or Herbaspirillum_huttiense_AU6965_10_3__.RAST.CDS.4267 or Herbaspirillum_huttiense_AU6965_10_3__.RAST.CDS.3821 or Herbaspirillum_huttiense_AU6965_10_3__.RAST.CDS.3828 or Herbaspirillum_huttiense_AU6965_10_3__.RAST.CDS.314 or Herbaspirillum_huttiense_AU6965_10_3__.RAST.CDS.3591 or Herbaspirillum_huttiense_AU6965_10_3__.RAST.CDS.4885 or Herbaspirillum_huttiense_AU6965_10_3__.RAST.CDS.3590 or Herbaspirillum_huttiense_AU6965_10_3__.RAST.CDS.149

57. 10-methyl-trans-undec-2-enoyl-ACPNAD+ oxidoreductase (A-specific) (EAR10M11x), EC 1.3.1.9
   10-methyl-trans-undec-2-enoyl-ACP + H+ + NADH -> 10-methyl-undecanoyl-ACP + NAD+  (cytoplasm)
   Genes: Herbaspirillum_huttiense_AU6965_10_3__.RAST.CDS.4103

58. 10-methyl-undecanoyl-ACPmalonyl-[acyl-carrier-protein] C-acyltransferase (decarboxylating) (3OAS10M11), EC 2.3.1.41
   10-methyl-undecanoyl-ACP + H+ + Malonyl-[acyl-carrier protein] -> 12-methyl-3-oxo-tridecanoyl-ACP + acyl carrier protein + CO2  (cytoplasm)
   Genes: Herbaspirillum_huttiense_AU6965_10_3__.RAST.CDS.864 and Herbaspirillum_huttiense_AU6965_10_3__.RAST.CDS.868

59. 12-methyl-3-oxo-tridecanoyl-ACPNADP+ oxidoreductase (3OAR12M13), EC 1.1.1.100
   12-methyl-3-oxo-tridecanoyl-ACP + H+ + NADPH <-> 12-methyl-3-hydroxy-tridecanoyl-ACP + NADP+  (cytoplasm)
   Genes: Herbaspirillum_huttiense_AU6965_10_3__.RAST.CDS.5120 or Herbaspirillum_huttiense_AU6965_10_3__.RAST.CDS.329 or Herbaspirillum_huttiense_AU6965_10_3__.RAST.CDS.90 or Herbaspirillum_huttiense_AU6965_10_3__.RAST.CDS.325 or Herbaspirillum_huttiense_AU6965_10_3__.RAST.CDS.2216 or Herbaspirillum_huttiense_AU6965_10_3__.RAST.CDS.3764 or Herbaspirillum_huttiense_AU6965_10_3__.RAST.CDS.1708 or Herbaspirillum_huttiense_AU6965_10_3__.RAST.CDS.2816 or Herbaspirillum_huttiense_AU6965_10_3__.RAST.CDS.2744 or Herbaspirillum_huttiense_AU6965_10_3__.RAST.CDS.3227 or Herbaspirillum_huttiense_AU6965_10_3__.RAST.CDS.866 or Herbaspirillum_huttiense_AU6965_10_3__.RAST.CDS.314 or Herbaspirillum_huttiense_AU6965_10_3__.RAST.CDS.3828 or Herbaspirillum_huttiense_AU6965_10_3__.RAST.CDS.3821 or Herbaspirillum_huttiense_AU6965_10_3__.RAST.CDS.2742 or Herbaspirillum_huttiense_AU6965_10_3__.RAST.CDS.4267 or Herbaspirillum_huttiense_AU6965_10_3__.RAST.CDS.4575 or Herbaspirillum_huttiense_AU6965_10_3__.RAST.CDS.3590 or Herbaspirillum_huttiense_AU6965_10_3__.RAST.CDS.149 or Herbaspirillum_huttiense_AU6965_10_3__.RAST.CDS.4885 or Herbaspirillum_huttiense_AU6965_10_3__.RAST.CDS.3591

60. enoyl-[acyl-carrier-protein] reductase (NADH) (n-C12:0) (EAR120x), EC 1.3.1.9
   H+ + NADH + trans-Dodec-2-enoyl-[acyl-carrier protein] -> Dodecanoyl-ACP (n-C12:0ACP) + NAD+  (cytoplasm)
   Genes: Herbaspirillum_huttiense_AU6965_10_3__.RAST.CDS.4103

61. 12-methyl-trans-tridec-2-enoyl-ACPNAD+ oxidoreductase (A-specific) (EAR12M13x), EC 1.3.1.9
   12-methyl-trans-tridec-2-enoyl-ACP + H+ + NADH -> 12-methyl-tridecanoyl-ACP + NAD+  (cytoplasm)
   Genes: Herbaspirillum_huttiense_AU6965_10_3__.RAST.CDS.4103

62. 12-methyl-tridecanoyl-ACPmalonyl-[acyl-carrier-protein] C-acyltransferase (decarboxylating) (3OAS12M13), EC 2.3.1.41
   12-methyl-tridecanoyl-ACP + H+ + Malonyl-[acyl-carrier protein] -> 14-methyl-3-oxo-pentadecanoyl-ACP + acyl carrier protein + CO2  (cytoplasm)
   Genes: Herbaspirillum_huttiense_AU6965_10_3__.RAST.CDS.864 and Herbaspirillum_huttiense_AU6965_10_3__.RAST.CDS.868

63. 14-methyl-3-oxo-pentadecanoyl-ACPNADP+ oxidoreductase (3OAR14M15), EC 1.1.1.100
   14-methyl-3-oxo-pentadecanoyl-ACP + H+ + NADPH <-> 14-methyl-3-hydroxy-pentadecanoyl-ACP + NADP+  (cytoplasm)
   Genes: Herbaspirillum_huttiense_AU6965_10_3__.RAST.CDS.325 or Herbaspirillum_huttiense_AU6965_10_3__.RAST.CDS.2216 or Herbaspirillum_huttiense_AU6965_10_3__.RAST.CDS.3764 or Herbaspirillum_huttiense_AU6965_10_3__.RAST.CDS.90 or Herbaspirillum_huttiense_AU6965_10_3__.RAST.CDS.866 or Herbaspirillum_huttiense_AU6965_10_3__.RAST.CDS.1708 or Herbaspirillum_huttiense_AU6965_10_3__.RAST.CDS.2816 or Herbaspirillum_huttiense_AU6965_10_3__.RAST.CDS.2744 or Herbaspirillum_huttiense_AU6965_10_3__.RAST.CDS.3227 or Herbaspirillum_huttiense_AU6965_10_3__.RAST.CDS.329 or Herbaspirillum_huttiense_AU6965_10_3__.RAST.CDS.5120 or Herbaspirillum_huttiense_AU6965_10_3__.RAST.CDS.4885 or Herbaspirillum_huttiense_AU6965_10_3__.RAST.CDS.3590 or Herbaspirillum_huttiense_AU6965_10_3__.RAST.CDS.149 or Herbaspirillum_huttiense_AU6965_10_3__.RAST.CDS.3591 or Herbaspirillum_huttiense_AU6965_10_3__.RAST.CDS.3828 or Herbaspirillum_huttiense_AU6965_10_3__.RAST.CDS.3821 or Herbaspirillum_huttiense_AU6965_10_3__.RAST.CDS.314 or Herbaspirillum_huttiense_AU6965_10_3__.RAST.CDS.4575 or Herbaspirillum_huttiense_AU6965_10_3__.RAST.CDS.2742 or Herbaspirillum_huttiense_AU6965_10_3__.RAST.CDS.4267